Organism: Stutzerimonas stutzeri A1501. Proteins placed by automatic annotation (unreviewed entries).

Sub-pathway: acetoacetate and fumarate from L-phenylalanine
Step 1 of 6: phenylalanine 4-monooxygenase (EC 1.14.16.1). Genes: phhA (PST_3562, A4VQD9)
  (6R)-L-erythro-5,6,7,8-tetrahydrobiopterin + L-phenylalanine + O2 = (4aS,6R)-4a-hydroxy-L-erythro-5,6,7,8-tetrahydrobiopterin + L-tyrosine [RHEA:20273]

Pathway: L-phenylalanine degradation (amino-acid degradation) in Stutzerimonas stutzeri A1501.
